Organism: Anthoceros agrestis
Source: MapMan bin assignment (PLAZA 5.0)

Genes assigned to this bin (1):
- AagrBONN_evm.TU.Sc2ySwM_117.3926

MapMan bin: Amino acid metabolism > biosynthesis > pyruvate family > pyruvate-derived amino acids > acetolactate synthase complex > regulatory subunit
Identifier: 4.1.3.2.1.2
Parent bin: Amino acid metabolism > biosynthesis > pyruvate family > pyruvate-derived amino acids > acetolactate synthase complex
